Organism: Caenorhabditis tropicalis. Proteins placed by automatic annotation (unreviewed entries).

Member: aminocarboxymuconate-semialdehyde decarboxylase (EC 4.1.1.45). Genes: A0A1I7UEX9, A0A1I7UEY0
  (2Z,4Z)-2-amino-3-carboxymuconate 6-semialdehyde + H(+) = 2-aminomuconate 6-semialdehyde + CO2 [RHEA:16557]

Pathway: quinolate metabolism (secondary metabolite metabolism) in Caenorhabditis tropicalis.
